Organism: Candidatus Filomicrobium marinum. Proteins placed by automatic annotation (unreviewed entries).

Member: 6-carboxytetrahydropterin synthase (EC 4.1.2.50). Genes: YBN1229_v1_2172 (A0A0D6JFE4), queD (YBN1229_v1_3094, A0A0D6JIA1)
  7,8-dihydroneopterin 3'-triphosphate + H2O = 6-carboxy-5,6,7,8-tetrahydropterin + triphosphate + acetaldehyde + 2 H(+) [RHEA:27966]
Member: 7-carboxy-7-deazaguanine synthase (EC 4.3.99.3). Genes: queE (YBN1229_v1_3095, A0A0D6JIW9)
  6-carboxy-5,6,7,8-tetrahydropterin + H(+) = 7-carboxy-7-carbaguanine + NH4(+) [RHEA:27974]
Member: 7-cyano-7-deazaguanine synthase (EC 6.3.4.20). Genes: queC (YBN1229_v1_3097, A0A0D6JI46)
  7-carboxy-7-carbaguanine + NH4(+) + 2 ATP = 7-cyano-7-carbaguanine + 2 AMP + 2 diphosphate + 2 H(+) [RHEA:27982]

Pathway: 7-cyano-7-deazaguanine biosynthesis (purine metabolism) in Candidatus Filomicrobium marinum.
